# Thiamine metabolism - Paraburkholderia graminis
KEGG pathway pgp00730
Organism: Paraburkholderia graminis (Prokaryotes > Bacteria > Betaproteobacteria > Paraburkholderia)
Derived from the reference map by orthology, which does not show that the pathway is active here.
Class: Metabolism > Metabolism of cofactors and vitamins

Thiamine biosynthesis, prokaryotes, AIR (+ DXP/glycine) => TMP/TPP (module M00895, partly present):
1) Sulfur-carrier protein => Adenylyl-[sulfur-carrier protein]. Reaction R07459. No gene is listed for this step.
2) Adenylyl-[sulfur-carrier protein] => Thiocarboxy-[sulfur-carrier protein]. Reaction R07461. No gene is listed for this step.
3) New starting compound: Glycine => Iminoglycine. Glycine + Oxygen <=> Iminoglycine + Hydrogen peroxide (R07463, EC 1.4.3.19). Catalysed by glycine oxidase: CUJ91_16260.
4) 1-Deoxy-D-xylulose 5-phosphate + Iminoglycine + Thiocarboxy-[sulfur-carrier protein] => 2-[(2R,5Z)-2-Carboxy-4-methylthiazol-5(2H)-ylidene]ethyl phosphate. 1-Deoxy-D-xylulose 5-phosphate + Iminoglycine + Thiocarboxy-[sulfur-carrier protein] <=> 2-[(2R,5Z)-2-Carboxy-4-methylthiazol-5(2H)-ylidene]ethyl phosphate + Sulfur-carrier protein + 2 H2O (R10247, EC 2.8.1.10). Catalysed by thiazole synthase: CUJ91_16250.
5) 2-[(2R,5Z)-2-Carboxy-4-methylthiazol-5(2H)-ylidene]ethyl phosphate => 2-(2-Carboxy-4-methylthiazol-5-yl)ethyl phosphate. Reaction R09977. No gene is listed for this step.
6) New starting compound: Aminoimidazole ribotide => 4-Amino-2-methyl-5-(phosphooxymethyl)pyrimidine. Aminoimidazole ribotide + S-Adenosyl-L-methionine <=> 4-Amino-2-methyl-5-(phosphooxymethyl)pyrimidine + 5'-Deoxyadenosine + L-Methionine + Formate + CO (R03472, EC 4.1.99.17). Catalysed by phosphomethylpyrimidine synthase: CUJ91_12035.
7) 4-Amino-2-methyl-5-(phosphooxymethyl)pyrimidine => 4-Amino-5-hydroxymethyl-2-methylpyrimidine diphosphate. ATP + 4-Amino-2-methyl-5-(phosphooxymethyl)pyrimidine <=> ADP + 4-Amino-5-hydroxymethyl-2-methylpyrimidine diphosphate (R04509, EC 2.7.4.7). Catalysed by hydroxymethylpyrimidine/phosphomethylpyrimidine kinase: CUJ91_03315, thiD (CUJ91_10370).
8) 4-Amino-5-hydroxymethyl-2-methylpyrimidine diphosphate + 2-(2-Carboxy-4-methylthiazol-5-yl)ethyl phosphate => Thiamin monophosphate. 4-Amino-5-hydroxymethyl-2-methylpyrimidine diphosphate + 2-(2-Carboxy-4-methylthiazol-5-yl)ethyl phosphate <=> Thiamin monophosphate + Diphosphate + CO2 (R10712, EC 2.5.1.3). Catalysed by thiamine-phosphate pyrophosphorylase: CUJ91_16245.
9) Thiamin monophosphate => Thiamin diphosphate. ATP + Thiamin monophosphate <=> ADP + Thiamin diphosphate (R00617, EC 2.7.4.16). Catalysed by thiamine-monophosphate kinase: thiL (CUJ91_15360).

Thiamine salvage pathway, HMP/HET => TMP (module M00899, partly present):
1) 5-(2-Hydroxyethyl)-4-methylthiazole => 4-Methyl-5-(2-phosphooxyethyl)thiazole. Reaction R04448. No gene is listed for this step.
2) New starting compound: 4-Amino-5-hydroxymethyl-2-methylpyrimidine => 4-Amino-2-methyl-5-(phosphooxymethyl)pyrimidine. ATP + 4-Amino-5-hydroxymethyl-2-methylpyrimidine <=> ADP + 4-Amino-2-methyl-5-(phosphooxymethyl)pyrimidine (R03471, EC 2.7.1.49). Catalysed by hydroxymethylpyrimidine/phosphomethylpyrimidine kinase: CUJ91_03315, thiD.
3) 4-Amino-2-methyl-5-(phosphooxymethyl)pyrimidine => 4-Amino-5-hydroxymethyl-2-methylpyrimidine diphosphate. Reaction R04509 (CUJ91_03315, thiD), as in step 7 of module M00895.
4) 4-Amino-5-hydroxymethyl-2-methylpyrimidine diphosphate + 4-Methyl-5-(2-phosphooxyethyl)thiazole => Thiamin monophosphate. 4-Amino-5-hydroxymethyl-2-methylpyrimidine diphosphate + 4-Methyl-5-(2-phosphooxyethyl)thiazole <=> Diphosphate + Thiamin monophosphate (R03223, EC 2.5.1.3). Catalysed by thiamine-phosphate pyrophosphorylase: CUJ91_16245.

Further reactions:
Thiamin monophosphate => Thiamine. Thiamin monophosphate + H2O <=> Thiamine + Orthophosphate (R02135, EC 3.1.3.100). Catalysed by ribosome biogenesis GTPase / thiamine phosphate phosphatase: rsgA (CUJ91_13265).
Thiamin diphosphate => Thiamin monophosphate. Thiamin diphosphate + H2O <=> Thiamin monophosphate + Orthophosphate (R00615, EC 3.6.1.-). Catalysed by ribosome biogenesis GTPase / thiamine phosphate phosphatase: rsgA.
Thiamin diphosphate => Thiamin triphosphate. Thiamin diphosphate + ADP <=> Thiamin triphosphate + AMP (R11319, EC 2.7.4.3). Catalysed by adenylate kinase: CUJ91_14390.
D-Glyceraldehyde 3-phosphate + Pyruvate => 1-Deoxy-D-xylulose 5-phosphate. Pyruvate + D-Glyceraldehyde 3-phosphate <=> 1-Deoxy-D-xylulose 5-phosphate + CO2 (R05636, EC 2.2.1.7). Catalysed by 1-deoxy-D-xylulose-5-phosphate synthase: CUJ91_31040.
[Enzyme]-cysteine + L-Cysteine => [Enzyme]-S-sulfanylcysteine. [Enzyme]-cysteine + L-Cysteine <=> [Enzyme]-S-sulfanylcysteine + L-Alanine (R07460, EC 2.8.1.7). Catalysed by cysteine desulfurase: CUJ91_11630.
